Menaquinone biosynthesis in Quiscalus mexicanus

Class: Quinol/quinone metabolism. Proteins placed by automatic annotation (unreviewed entries).

Member: 4-hydroxybenzoate polyprenyltransferase (EC 2.5.1.39). Genes: Ubiad1 (QUIMEX_R11284, A0A7L2FK34)
  menadiol + (2E,6E,10E)-geranylgeranyl diphosphate = menaquinol-4 + diphosphate [RHEA:74083]
  all-trans-decaprenyl diphosphate + 4-hydroxybenzoate = 4-hydroxy-3-(all-trans-decaprenyl)benzoate + diphosphate [RHEA:44564]
